EMBL GEMs Idiomarina woesei DSM 27808: Purine and Pyrimidine Biosynthesis
Organism: Idiomarina woesei DSM 27808
22 reactions and 23 genes.
The model file names no subsystems; reactions are grouped by the subsystem or pathway that their identifiers have in BiGG, VMH, KEGG or MetaCyc, so a group may be only a fragment of its pathway.

1. Adenylosuccinate synthase, EC 6.3.4.4
   L-Aspartate + GTP + IMP -> N6-(1,2-Dicarboxyethyl)-AMP + GDP + 2 H+ + Phosphate  (cytosol)
   Genes: WP_055439692.1

2. Adenylsuccinate lyase, EC 4.3.2.2
   N6-(1,2-Dicarboxyethyl)-AMP <-> AMP + Fumarate  (cytosol)
   Genes: WP_055438498.1

3. Adenylosuccinate lyase, EC 4.3.2.2
   (S)-2-[5-Amino-1-(5-phospho-D-ribosyl)imidazole-4-carboxamido]succinate <-> 5-Amino-1-(5-Phospho-D-ribosyl)imidazole-4-carboxamide + Fumarate  (cytosol)
   Genes: WP_055438498.1

4. Phosphoribosylaminoimidazolecarboxamide formyltransferase, EC 2.1.2.3
   10-Formyltetrahydrofolate + 5-Amino-1-(5-Phospho-D-ribosyl)imidazole-4-carboxamide <-> 5-Formamido-1-(5-phospho-D-ribosyl)imidazole-4-carboxamide + 5,6,7,8-Tetrahydrofolate  (cytosol)
   Genes: WP_055438871.1

5. IMP cyclohydrolase, EC 3.5.4.10
   H2O + IMP <-> 5-Formamido-1-(5-phospho-D-ribosyl)imidazole-4-carboxamide  (cytosol)
   Genes: WP_055438871.1

6. Phosphoribosylglycinamide formyltransferase, EC 2.1.2.2
   10-Formyltetrahydrofolate + N1-(5-Phospho-D-ribosyl)glycinamide <-> N2-Formyl-N1-(5-phospho-D-ribosyl)glycinamide + H+ + 5,6,7,8-Tetrahydrofolate  (cytosol)
   Genes: WP_055438690.1

7. Phosphoribosylformylglycinamidine synthase, EC 6.3.5.3
   ATP + N2-Formyl-N1-(5-phospho-D-ribosyl)glycinamide + L-Glutamine + H2O -> ADP + 2-(Formamido)-N1-(5-phospho-D-ribosyl)acetamidine + L-Glutamate + H+ + Phosphate  (cytosol)
   Genes: WP_055439569.1

8. Phosphoribosylaminoimidazole synthase, EC 6.3.3.1
   ATP + 2-(Formamido)-N1-(5-phospho-D-ribosyl)acetamidine -> ADP + 5-amino-1-(5-phospho-D-ribosyl)imidazole + 2 H+ + Phosphate  (cytosol)
   Genes: WP_055438846.1

9. Phosphoribosylaminoimidazole carboxylase, EC 6.3.4.18
   5-amino-1-(5-phospho-D-ribosyl)imidazole + ATP + Bicarbonate -> 5-phosphoribosyl-5-carboxyaminoimidazole + ADP + H+ + Phosphate  (cytosol)
   Genes: WP_055439446.1

10. Phosphoribosylaminoimidazole carboxylase (mutase rxn), EC 5.4.99.18
   5-amino-1-(5-phospho-D-ribosyl)imidazole-4-carboxylate <-> 5-phosphoribosyl-5-carboxyaminoimidazole  (cytosol)
   Genes: WP_055439447.1

11. Aspartate carbamoyltransferase, EC 2.1.3.2
   L-Aspartate + Carbamoyl phosphate -> N-Carbamoyl-L-aspartate + H+ + Phosphate  (cytosol)
   Genes: WP_055438720.1 or WP_055439660.1

12. Dihydroorotase, EC 3.5.2.3
   (S)-Dihydroorotate + H2O <-> N-Carbamoyl-L-aspartate + H+  (cytosol)
   Genes: WP_055438638.1 or WP_055438639.1 or WP_055439356.1

13. CTP synthase (glutamine), EC 6.3.4.2
   ATP + L-Glutamine + H2O + UTP -> ADP + CTP + L-Glutamate + 2 H+ + Phosphate  (cytosol)
   Genes: WP_055438029.1

14. Dihydoorotic acid dehydrogenase (quinone8)
   (S)-Dihydroorotate + Ubiquinone-8 -> Orotate + Ubiquinol-8  (cytosol)
   Genes: WP_055437931.1

15. Orotate phosphoribosyltransferase, EC 2.4.2.10
   Orotidine 5'-phosphate + Diphosphate <-> Orotate + 5-Phospho-alpha-D-ribose 1-diphosphate  (cytosol)
   Genes: WP_055439017.1

16. Glutamine phosphoribosyldiphosphate amidotransferase, EC 2.4.2.14
   L-Glutamine + H2O + 5-Phospho-alpha-D-ribose 1-diphosphate -> L-Glutamate + Diphosphate + 5-Phospho-beta-D-ribosylamine  (cytosol)
   Genes: WP_055438336.1

17. Phosphoribosylglycinamide synthase, EC 6.3.4.13
   ATP + Glycine + 5-Phospho-beta-D-ribosylamine <-> ADP + N1-(5-Phospho-D-ribosyl)glycinamide + H+ + Phosphate  (cytosol)
   Genes: WP_055438873.1

18. Dihydroorotic acid (menaquinone-8)
   (S)-Dihydroorotate + Menaquinone 8 -> Menaquinol 8 + Orotate  (cytosol)
   Genes: WP_055437931.1

19. IMP dehydrogenase, EC 1.1.1.205
   H2O + IMP + NAD+ -> H+ + NADH + Xanthosine 5'-phosphate  (cytosol)
   Genes: WP_055437843.1 or WP_055439566.1

20. GMP synthase, EC 6.3.5.2
   ATP + L-Glutamine + H2O + Xanthosine 5'-phosphate -> AMP + L-Glutamate + GMP + 2 H+ + Diphosphate  (cytosol)
   Genes: WP_055439567.1

21. Orotidine-5'-phosphate decarboxylase, EC 4.1.1.23
   H+ + Orotidine 5'-phosphate -> CO2 + UMP  (cytosol)
   Genes: WP_055437859.1

22. Phosphoribosylaminoimidazolesuccinocarboxamide synthase, EC 6.3.2.6
   5-amino-1-(5-phospho-D-ribosyl)imidazole-4-carboxylate + L-Aspartate + ATP -> (S)-2-[5-Amino-1-(5-phospho-D-ribosyl)imidazole-4-carboxamido]succinate + ADP + H+ + Phosphate  (cytosol)
   Genes: WP_055438782.1